A KEGG organism pathway
Organism: Myotis davidii (David's myotis) (Eukaryotes > Animals > Mammals > Chiroptera)
The steps and any description are KEGG's general ones. This genome's genes are matched to them by orthology.

## Interactions and regulation (reference wiring, genes placed by orthology)
  Estradiol-17beta binds the complex of NCOA1/NCOA3 + FOS group (FOS, JUN, JUNB, SP1, 102753263 [SP1]) + ESR1/ESR2.
  ESR1/ESR2 induces expression of CCND1 and MYC.
  Estradiol-17beta binds ESR1/ESR2.
  Progesterone binds PGR.
  Estradiol-17beta binds the complex of NCOA1/NCOA3 + ESR1/ESR2.
  Progesterone binds the complex of PGR + NCOA1/NCOA3.
  FGF1 group (FGF1, FGF2, FGF18, FGF9, FGF22, FGF6, FGF17, FGF3, FGF7, FGF8, FGF10, FGF16, FGF5, FGF21) activates FGFR1.
  FGFR1 activates SHC1 group (SHC1, SHC2, SHC3, SHC4) and PIK3CA group (PIK3CA, PIK3CB, PIK3CD, PIK3R1, PIK3R3, PIK3R2).
  SHC1 group activates GRB2.
  GRB2 activates SOS2/SOS1.
  SOS2/SOS1 activates HRAS/KRAS/NRAS.
  HRAS/KRAS/NRAS activates ARAF/BRAF/RAF1.
  ARAF/BRAF/RAF1 activates MAP2K1/MAP2K2 by phosphorylation.
  MAP2K1/MAP2K2 activates MAPK1/MAPK3 by phosphorylation.
  PIK3CA group activates Phosphatidylinositol-3,4,5-trisphosphate.
  Phosphatidylinositol-3,4,5-trisphosphate activates AKT3/AKT2.
  AKT3/AKT2 indirectly activates MTOR.
  MTOR activates RPS6KB2/RPS6KB1.
  ERBB2 activates SHC1 group and PIK3CA group.
  PTEN inhibits Phosphatidylinositol-3,4,5-trisphosphate by dephosphorylation.
  PGR induces expression of WNT1/WNT4 and TNFSF11.
  IGF1 activates IGF1R.
  IGF1R activates SHC1 group and PIK3CA group.
  EGF activates EGFR.
  EGFR activates SHC1 group and PIK3CA group.
  TP53 has lost its interaction with CDKN1A, GADD45B/GADD45A/GADD45G, BAX, BAK1, DDB2 and POLK.
  The complex of CDK4/CDK6 + CCND1 phosphorylates RB1.
  RB1 dissociates from E2F1/E2F2/E2F3.
  JAG1 activates NOTCH1 group (NOTCH1, NOTCH2, NOTCH3, NOTCH4).
  NOTCH1 group induces expression of ERBB2, HES1, HEY1/HEYL/HEY2 and FLT4.
  HES1 induces expression of CCND1, CDKN1A, MYC, NFKB2 and ERBB2.
  HEY1/HEYL/HEY2 induces expression of CCND1, CDKN1A, MYC, NFKB2 and ERBB2.
  KIT activates SHC1 group and PIK3CA group.
  DLL4/DLL3/DLL1 activates NOTCH1 group.
  WNT2 group (WNT2, WNT2B, WNT3, WNT3A, WNT4, WNT5B, WNT5A, WNT6, WNT8B, WNT8A, WNT9A, WNT9B, WNT10A, WNT10B, WNT11, WNT16, WNT1, 102758002 [WNT7]) activates the complex of LRP5L/LRP6/LRP5 + FZD1 group (FZD1, FZD7, FZD2, FZD3, FZD4, FZD8, FZD5, FZD6, FZD9).
  FZD1 group activates DVL3/DVL1/DVL2.
  DVL3/DVL1/DVL2 inhibits GSK3B.
  GSK3B inhibits CTNNB1 by phosphorylation.
  GSK3B binds AXIN1/AXIN2.
  AXIN1/AXIN2 binds APC/APC2.
  CTNNB1 binds CSNK1A1L/CSNK1A1.
  CTNNB1 activates TCF7 group (TCF7, TCF7L1, TCF7L2, LEF1).
  TCF7 group induces expression of MYC and CCND1.

## Genes
  WNT2 (102752980): Wnt family member 2 [K00182]
  WNT2B (102765024): Wnt family member 2B [K00182]
  WNT3 (102767612): Wnt family member 3 [K00312]
  WNT3A (102774271): Wnt family member 3A [K00312]
  WNT4 (102756007): Wnt family member 4 [K00408]
  WNT5B (102755774): protein Wnt-5b [K00444]
  WNT5A (102771010): Wnt family member 5A [K00444]
  WNT6 (102757803): Wnt family member 6 [K00445]
  102758002: wingless-type MMTV integration site family, member 7 [K00572]
  WNT8B (102758435): Wnt family member 8B [K00714]
  WNT8A (102763548): Wnt family member 8A [K00714]
  PIK3CA (102758951): phosphatidylinositol-4,5-bisphosphate 3-kinase catalytic subunit alpha [K00922; EC 2.7.1.153]
  PIK3CB (102764343): phosphatidylinositol-4,5-bisphosphate 3-kinase catalytic subunit beta [K00922; EC 2.7.1.153]
  PIK3CD (102766356): phosphatidylinositol-4,5-bisphosphate 3-kinase catalytic subunit delta [K00922; EC 2.7.1.153]
  WNT9A (102765562): Wnt family member 9A [K01064]
  WNT9B (102767329): Wnt family member 9B [K01064]
  PTEN (102755323): phosphatase and tensin homolog [K01110; EC 3.1.3.16, 3.1.3.48, 3.1.3.67]
  WNT10A (102762164): Wnt family member 10A [K01357]
  WNT10B (102765167): Wnt family member 10B [K01357]
  WNT11 (102755181): Wnt family member 11 [K01384]
  WNT16 (102773494): Wnt family member 16 [K01558]
  APC (102751934): APC, WNT signaling pathway regulator [K02085]
  APC2 (102768246): APC2, WNT signaling pathway regulator [K02085]
  CDK4 (102758995): cyclin dependent kinase 4 [K02089; EC 2.7.11.22]
  CDK6 (102760528): cyclin dependent kinase 6 [K02091; EC 2.7.11.22]
  CTNNB1 (102773658): catenin beta 1 [K02105]
  AXIN1 (102759594): axin 1 [K02157]
  BAX (102761803): BCL2 associated X, apoptosis regulator [K02159]
  FZD2 (102767458): frizzled class receptor 2 [K02235]
  FZD3 (102763646): frizzled class receptor 3 [K02329]
  DVL3 (102751460): dishevelled segment polarity protein 3 [K02353]
  DVL1 (102770215): dishevelled segment polarity protein 1 [K02353]
  DVL2 (102771718): dishevelled segment polarity protein 2 [K02353]
  FZD4 (102762695): frizzled class receptor 4 [K02354]
  FZD8 (102758221): frizzled class receptor 8 [K02375]
  FZD5 (102765585): frizzled class receptor 5 [K02375]
  FZD6 (102760913): frizzled class receptor 6 [K02376]
  FZD1 (102758820): frizzled class receptor 1 [K02432]
  FZD7 (102770529): frizzled class receptor 7 [K02432]
  NOTCH1 (102759072): notch 1 [K02599]
  TCF7 (102757003): transcription factor 7 (T-cell specific, HMG-box) [K02620]
  PIK3R1 (102753036): phosphoinositide-3-kinase regulatory subunit 1 [K02649]
  PIK3R3 (102760468): phosphoinositide-3-kinase regulatory subunit 3 [K02649]
  PIK3R2 (102763670): phosphoinositide-3-kinase regulatory subunit 2 [K02649]
  HRAS (102762537): HRas proto-oncogene, GTPase [K02833]
  FZD9 (102761920): frizzled class receptor 9 [K02842]
  LRP5L (102760376): LDL receptor related protein 5 like [K03068]
  LRP6 (102772477): LDL receptor related protein 6 [K03068]
  LRP5 (107181364): LDL receptor related protein 5 [K03068]
  GSK3B (102751662): glycogen synthase kinase 3 beta [K03083; EC 2.7.11.26]
  SOS2 (102763262): SOS Ras/Rho guanine nucleotide exchange factor 2 [K03099]
  SOS1 (102768105): SOS Ras/Rac guanine nucleotide exchange factor 1 [K03099]
  WNT1 (102764877): Wnt family member 1 [K03209]
  POLK (102767828): DNA polymerase kappa [K03511; EC 2.7.7.7]
  EGF (102758044): epidermal growth factor [K04357]
  FGF18 (102751896): fibroblast growth factor 18 [K04358]
  FGF9 (102753348): fibroblast growth factor 9 [K04358]
  FGF22 (102754068): fibroblast growth factor 22 [K04358]
  FGF6 (102754856): fibroblast growth factor 6 [K04358]
  FGF17 (102755169): fibroblast growth factor 17 [K04358]
  FGF3 (102757267): fibroblast growth factor 3 [K04358]
  FGF7 (102760407): fibroblast growth factor 7 [K04358]
  FGF8 (102764131): fibroblast growth factor 8 [K04358]
  FGF10 (102766184): fibroblast growth factor 10 [K04358]
  FGF16 (102769456): fibroblast growth factor 16 [K04358]
  FGF5 (102769868): fibroblast growth factor 5 [K04358]
  EGFR (102775204): epidermal growth factor receptor [K04361; EC 2.7.10.1]
  FGFR1 (102759202): fibroblast growth factor receptor 1 [K04362; EC 2.7.10.1]
  GRB2 (102754991): growth factor receptor bound protein 2 [K04364]
  BRAF (102760422): B-Raf proto-oncogene, serine/threonine kinase [K04365; EC 2.7.11.1]
  RAF1 (102772748): Raf-1 proto-oncogene, serine/threonine kinase [K04366; EC 2.7.11.1]
  MAP2K1 (102763997): mitogen-activated protein kinase kinase 1 [K04368; EC 2.7.12.2]
  MAP2K2 (102757282): mitogen-activated protein kinase kinase 2 [K04369; EC 2.7.12.2]
  MAPK1 (102769037): mitogen-activated protein kinase 1 [K04371; EC 2.7.11.24]
  MAPK3 (102775211): mitogen-activated protein kinase 3 [K04371; EC 2.7.11.24]
  MYC (102758544): v-myc avian myelocytomatosis viral oncogene homolog [K04377]
  FOS (102764239): Fos proto-oncogene, AP-1 transcription factor subunit [K04379]
  AXIN2 (102760211): axin 2 [K04385]
  GADD45B (102751752): growth arrest and DNA damage inducible beta [K04402]
  GADD45A (102752386): growth arrest and DNA damage inducible alpha [K04402]
  GADD45G (102771581): growth arrest and DNA damage inducible gamma [K04402]
  JUN (102752693): Jun proto-oncogene, AP-1 transcription factor subunit [K04448]
  JUNB (107183844): JunB proto-oncogene, AP-1 transcription factor subunit [K04448]
  TP53 (102759012): tumor protein p53 [K04451]
  AKT3 (102772266): AKT serine/threonine kinase 3 [K04456; EC 2.7.11.1]
  AKT2 (102773065): AKT serine/threonine kinase 2 [K04456; EC 2.7.11.1]
  NFKB2 (102762701): nuclear factor kappa B subunit 2 [K04469]
  TCF7L1 (102768915): transcription factor 7 like 1 [K04490]
  TCF7L2 (102767014): transcription factor 7 like 2 [K04491]
  LEF1 (102767379): lymphoid enhancer binding factor 1 [K04492]
  CCND1 (102759793): cyclin D1 [K04503]
  SP1 (102752526): Sp1 transcription factor [K04684]
  102753263: transcription factor Sp1-like [K04684]
  RPS6KB2 (102763828): ribosomal protein S6 kinase B2 [K04688; EC 2.7.11.1]
  RPS6KB1 (102775361): ribosomal protein S6 kinase B1 [K04688; EC 2.7.11.1]
  ERBB2 (102771013): erb-b2 receptor tyrosine kinase 2 [K05083; EC 2.7.10.1]
  IGF1R (102770795): insulin like growth factor 1 receptor [K05087; EC 2.7.10.1]
  KIT (102761085): KIT proto-oncogene receptor tyrosine kinase [K05091; EC 2.7.10.1]
  FLT4 (102756633): fms related tyrosine kinase 4 [K05097; EC 2.7.10.1]
  IGF1 (102752580): insulin like growth factor 1 [K05459]
  TNFSF11 (102751742): tumor necrosis factor superfamily member 11 [K05473]
  DLL4 (102752350): delta like canonical Notch ligand 4 [K06051]
  DLL3 (102756052): delta like canonical Notch ligand 3 [K06051]
  DLL1 (102758782): delta like canonical Notch ligand 1 [K06051]
  JAG1 (102754312): jagged 1 [K06052]
  HES1 (102755556): hes family bHLH transcription factor 1 [K06054]
  SHC1 (102755241): SHC adaptor protein 1 [K06279]
  RB1 (102766251): RB transcriptional corepressor 1 [K06618]
  E2F3 (102768307): E2F transcription factor 3 [K06620]
  CDKN1A (102773038): cyclin dependent kinase inhibitor 1A [K06625]
  MTOR (102766933): mechanistic target of rapamycin [K07203; EC 2.7.11.1]
  KRAS (102762284): KRAS proto-oncogene, GTPase [K07827]
  NRAS (102761492): neuroblastoma RAS viral oncogene homolog [K07828]
  ESR1 (102765890): estrogen receptor 1 [K08550]
  ESR2 (102755527): estrogen receptor 2 [K08551]
  PGR (102755612): progesterone receptor [K08556]
  BRCA2 (102773822): BRCA2, DNA repair associated [K08775]
  ARAF (102755690): A-Raf proto-oncogene, serine/threonine kinase [K08845; EC 2.7.11.1]
  CSNK1A1L (102760665): casein kinase 1 alpha 1 like [K08957; EC 2.7.11.1]
  CSNK1A1 (102761038): casein kinase 1 alpha 1 [K08957; EC 2.7.11.1]
  HEY1 (102752215): hes related family bHLH transcription factor with YRPW motif 1 [K09091]
  HEYL (102763700): hes related family bHLH transcription factor with YRPW motif-like [K09091]
  HEY2 (102773981): hes related family bHLH transcription factor with YRPW motif 2 [K09091]
  NCOA1 (102756974): nuclear receptor coactivator 1 [K09101; EC 2.3.1.48]
  E2F2 (102755439): E2F transcription factor 2 [K09389]
  DDB2 (102756511): damage specific DNA binding protein 2 [K10140]
  BRCA1 (102761726): BRCA1, DNA repair associated [K10605; EC 2.3.2.27]
  NCOA3 (102760868): nuclear receptor coactivator 3 [K11256; EC 2.3.1.48]
  BAK1 (102764949): BCL2 antagonist/killer 1 [K14021]
  SHC2 (102752087): SHC adaptor protein 2 [K17447]
  SHC3 (102772432): SHC adaptor protein 3 [K17448]
  SHC4 (102762219): SHC adaptor protein 4 [K17449]
  E2F1 (102759026): E2F transcription factor 1 [K17454]
  FGF1 (102766495): fibroblast growth factor 1 [K18496]
  FGF2 (102762815): fibroblast growth factor 2 [K18497]
  NOTCH2 (102772197): notch 2 [K20994]
  NOTCH3 (102767944): notch 3 [K20995]
  NOTCH4 (102752413): Notch 4 [K20996]
  FGF21 (102768942): fibroblast growth factor 21 [K22429]

This pathway is Breast cancer - Myotis davidii (David's myotis).
KEGG pathway myd05224
Class: Human Diseases > Cancer: specific types
